Organism: Arabidopsis thaliana
Source: MapMan bin assignment (MapMan store resource 532)

Uroporphyrinogen III decarboxylase (2):
- HEME1 (Uroporphyrinogen decarboxylase)
- HEME2 (Uroporphyrinogen decarboxylase)

Coproporphyrinogen III oxidase activities (3):
- hemf2 (Coproporphyrinogen III oxidase)
- LIN2 (Coproporphyrinogen III oxidase)
- AT5G63290 (Radical SAM superfamily protein)

Protoporphyrinogen oxidase (1):
PPOX

MapMan bin: Coenzyme metabolism > tetrapyrrole biosynthesis > protoporphyrin IX formation
Identifier: 7.12.4
Parent bin: Coenzyme metabolism > tetrapyrrole biosynthesis
Child terms with annotated genes: Coenzyme metabolism > tetrapyrrole biosynthesis > protoporphyrin IX formation > uroporphyrinogen III decarboxylase (2); Coenzyme metabolism > tetrapyrrole biosynthesis > protoporphyrin IX formation > coproporphyrinogen III oxidase activities (3); Coenzyme metabolism > tetrapyrrole biosynthesis > protoporphyrin IX formation > protoporphyrinogen IX oxidase (1)
